Carbohydrate metabolism

Organism: Citrus sinensis
Source: Plant Reactome R-CSI-2883407; GO: carbohydrate metabolic process (GO:0005975)

Inferred computationally, by protein orthology, from the curated rice pathway; names of forms and residue numbers follow that pathway's proteins.

Part of: Metabolism and regulation
Sub-pathways:
- CMP-KDO biosynthesis II (from D-arabinose 5-phosphate)
- Cytosolic glycolysis
- Plastid glycolysis
- Calvin cycle
- Dolichyl-diphosphooligosaccharide biosynthesis
- Stachyose biosynthesis
- Cellulose biosynthesis
- Starch biosynthesis
- Sucrose biosynthesis
- GDP-D-rhamnose biosynthesis
- GDP-L-fucose biosynthesis I (from GDP-D-mannose)
- GDP-mannose metabolism
- Peptidoglycan biosynthesis I
- UDP-D-glucuronate biosynthesis (from myo-inositol)
- UDP-D-xylose biosynthesis
- UDP-L-arabinose biosynthesis and transport
- UDP-D-apiose biosynthesis
- Fructan biosynthesis
- Galactose degradation II
- Glycerol degradation I
- Mannose degradation
- Trehalose biosynthesis I
- Trehalose degradation II
- Xylan biosynthesis
- Xyloglucan biosynthesis
- Xylogalacturonan biosynthesis
- Xylose degradation

Participating genes (sub-pathways included) (359): orange1.1g001071m, orange1.1g001213m, orange1.1g001369m, orange1.1g001373m, orange1.1g001382m, orange1.1g001399m, orange1.1g001529m, orange1.1g001541m, orange1.1g001557m, orange1.1g001705m, orange1.1g001973m, orange1.1g002020m, orange1.1g002117m, orange1.1g002120m, orange1.1g002285m, orange1.1g002314m, orange1.1g002425m, orange1.1g002468m, orange1.1g002480m, orange1.1g002589m, orange1.1g002628m, orange1.1g002660m, orange1.1g002665m, orange1.1g002947m, orange1.1g002949m, orange1.1g002951m, orange1.1g002952m, orange1.1g002954m, orange1.1g002955m, orange1.1g002956m, orange1.1g002958m, orange1.1g002977m, orange1.1g002979m, orange1.1g002983m, orange1.1g002984m, orange1.1g002986m, orange1.1g003029m, orange1.1g003042m, orange1.1g003145m, orange1.1g003226m, orange1.1g003230m, orange1.1g003390m, orange1.1g003474m, orange1.1g003500m, orange1.1g003508m, orange1.1g003536m, orange1.1g003646m, orange1.1g003647m, orange1.1g003652m, orange1.1g003653m, orange1.1g003655m, orange1.1g003656m, orange1.1g003657m, orange1.1g003661m, orange1.1g003682m, orange1.1g003854m, orange1.1g003901m, orange1.1g003947m, orange1.1g003962m, orange1.1g003999m, orange1.1g004086m, orange1.1g004090m, orange1.1g004099m, orange1.1g004253m, orange1.1g004411m, orange1.1g004495m, orange1.1g004509m, orange1.1g004512m, orange1.1g004765m, orange1.1g004879m, orange1.1g004970m, orange1.1g005005m, orange1.1g005021m, orange1.1g005279m, orange1.1g005365m, orange1.1g005507m, orange1.1g005552m, orange1.1g005650m, orange1.1g005700m, orange1.1g005855m, orange1.1g005976m, orange1.1g006091m, orange1.1g006104m, orange1.1g006297m, orange1.1g006523m, orange1.1g006678m, orange1.1g006707m, orange1.1g006770m, orange1.1g006891m, orange1.1g006923m, orange1.1g007010m, orange1.1g007076m, orange1.1g007115m, orange1.1g007130m, orange1.1g007197m, orange1.1g007212m, orange1.1g007224m, orange1.1g007247m, orange1.1g007300m, orange1.1g007370m, orange1.1g007374m, orange1.1g007685m, orange1.1g007705m, orange1.1g007727m, orange1.1g007751m, orange1.1g007810m, orange1.1g007873m, orange1.1g007963m, orange1.1g008028m, orange1.1g008154m, orange1.1g008224m, orange1.1g008478m, orange1.1g008488m, orange1.1g008503m, orange1.1g008531m, orange1.1g008551m, orange1.1g008692m, orange1.1g008917m, orange1.1g009137m, orange1.1g009139m, orange1.1g009384m, orange1.1g009398m, orange1.1g009445m, orange1.1g009698m, orange1.1g009868m, orange1.1g009878m, orange1.1g009971m, orange1.1g010006m, orange1.1g010030m, orange1.1g010448m, orange1.1g010452m, orange1.1g010456m, orange1.1g010488m, orange1.1g010732m, orange1.1g010752m, orange1.1g010850m, orange1.1g011094m, orange1.1g011283m, orange1.1g011357m, orange1.1g011596m, orange1.1g011641m, orange1.1g011650m, orange1.1g011654m, orange1.1g011755m, orange1.1g011841m, orange1.1g011942m, orange1.1g012077m, orange1.1g012172m, orange1.1g012176m, orange1.1g012230m, orange1.1g012358m, orange1.1g012389m, orange1.1g012470m, orange1.1g012530m, orange1.1g012546m, orange1.1g012705m, orange1.1g012874m, orange1.1g012940m, orange1.1g013414m, orange1.1g013438m, orange1.1g013464m, orange1.1g013476m, orange1.1g013483m, orange1.1g013492m, orange1.1g013550m, orange1.1g013562m, orange1.1g013602m, orange1.1g013661m, orange1.1g013695m, orange1.1g013701m, orange1.1g013729m, orange1.1g013985m, orange1.1g014020m, orange1.1g014147m, orange1.1g014361m, orange1.1g014424m, orange1.1g014480m, orange1.1g014564m, orange1.1g014608m, orange1.1g014638m, orange1.1g014649m, orange1.1g014683m, orange1.1g014708m, orange1.1g014711m, orange1.1g014890m, orange1.1g014919m, orange1.1g014953m, orange1.1g015073m, orange1.1g015079m, orange1.1g015080m, orange1.1g015109m, orange1.1g015111m, orange1.1g015113m, orange1.1g015114m, orange1.1g015119m, orange1.1g015235m, orange1.1g015291m, orange1.1g015531m, orange1.1g015637m, orange1.1g015802m, orange1.1g015860m, orange1.1g015971m, orange1.1g016019m, orange1.1g016052m, orange1.1g016070m, orange1.1g016109m, orange1.1g016370m, orange1.1g016451m, orange1.1g016748m, orange1.1g016879m, orange1.1g016886m, orange1.1g017025m, orange1.1g017030m, orange1.1g017299m, orange1.1g017422m, orange1.1g017802m, orange1.1g017862m, orange1.1g017997m, orange1.1g018058m, orange1.1g018080m, orange1.1g018084m, orange1.1g018105m, orange1.1g018109m, orange1.1g018160m, orange1.1g018326m, orange1.1g018397m, orange1.1g018580m, orange1.1g018622m, orange1.1g018646m, orange1.1g018749m, orange1.1g018901m, orange1.1g019060m, orange1.1g019062m, orange1.1g019079m, orange1.1g019276m, orange1.1g019293m, orange1.1g019309m, orange1.1g019317m, orange1.1g019445m, orange1.1g019635m, orange1.1g019688m, orange1.1g019743m, orange1.1g019770m, orange1.1g019788m, orange1.1g019795m, orange1.1g019878m, orange1.1g019933m, orange1.1g019958m, orange1.1g020300m, orange1.1g020468m, orange1.1g020629m, orange1.1g020664m, orange1.1g020730m, orange1.1g020779m, orange1.1g021052m, orange1.1g021203m, orange1.1g021290m, orange1.1g021565m, orange1.1g021567m, orange1.1g021899m, orange1.1g021993m, orange1.1g022385m, orange1.1g022390m, orange1.1g022414m, orange1.1g022471m, orange1.1g022478m, orange1.1g022491m, orange1.1g022555m, orange1.1g022704m, orange1.1g022832m, orange1.1g022892m, orange1.1g022914m, orange1.1g022949m, orange1.1g023494m, orange1.1g023503m, orange1.1g023786m, orange1.1g023978m, orange1.1g023990m, orange1.1g023993m, orange1.1g024004m, orange1.1g024458m, orange1.1g024488m, orange1.1g024565m, orange1.1g024629m, orange1.1g024925m, orange1.1g024953m, orange1.1g025022m, orange1.1g025368m, orange1.1g025476m, orange1.1g025540m, orange1.1g025639m, orange1.1g025786m, orange1.1g025927m, orange1.1g026249m, orange1.1g026522m, orange1.1g026744m, orange1.1g026923m, orange1.1g027007m, orange1.1g027129m, orange1.1g027253m, orange1.1g027740m, orange1.1g027781m, orange1.1g027805m, orange1.1g027992m, orange1.1g028257m, orange1.1g028260m, orange1.1g028298m, orange1.1g028444m, orange1.1g029100m, orange1.1g029161m, orange1.1g029245m, orange1.1g029472m, orange1.1g029640m, orange1.1g029656m, orange1.1g029663m, orange1.1g030735m, orange1.1g030738m, orange1.1g030992m, orange1.1g033044m, orange1.1g033065m, orange1.1g033074m, orange1.1g034327m, orange1.1g034684m, orange1.1g036892m, orange1.1g036908m, orange1.1g036939m, orange1.1g037393m, orange1.1g037469m, orange1.1g037772m, orange1.1g038498m, orange1.1g039620m, orange1.1g039651m, orange1.1g039678m, orange1.1g039862m, orange1.1g040434m, orange1.1g040560m, orange1.1g040584m, orange1.1g040813m, orange1.1g041103m, orange1.1g041159m, orange1.1g041566m, orange1.1g041678m, orange1.1g042066m, orange1.1g042406m, orange1.1g042754m, orange1.1g043169m, orange1.1g043376m, orange1.1g043436m, orange1.1g043870m, orange1.1g044635m, orange1.1g045222m, orange1.1g045882m, orange1.1g045999m, orange1.1g046057m, orange1.1g046958m, orange1.1g047407m, orange1.1g047709m, orange1.1g048274m, orange1.1g048621m